L-alanine degradation via dehydrogenase pathway in Neobacillus thermocopriae

Class: Amino-acid degradation. Proteins placed by automatic annotation (unreviewed entries).

Sub-pathway: NH(3) and pyruvate from L-alanine
Step 1 of 1: alanine dehydrogenase (EC 1.4.1.1). Genes: ald (G4Z05_06050, A0A6B3TPY0), ald (G4Z05_10465, A0A6B3TQK5)
  L-alanine + NAD(+) + H2O = pyruvate + NH4(+) + NADH + H(+) [RHEA:18405]
